Amino acid metabolism > biosynthesis > glutamate family > glutamate-derived amino acids > ornithine > N2-acetylornithine deacetylase
Eragrostis curvula, MapMan bin assignment (PLAZA 5.0)

Identifier: 4.1.1.1.1.6
Parent bin: Amino acid metabolism > biosynthesis > glutamate family > glutamate-derived amino acids > ornithine

Genes assigned to this bin (2):
- EJB05_19571
- EJB05_54649
